Phenylalanine, tyrosine and tryptophan biosynthesis - Streptomyces collinus
KEGG pathway sci00400
Organism: Streptomyces collinus (Prokaryotes > Bacteria > Actinomycetota > Streptomyces)
The steps and any description are KEGG's general ones. This genome's genes are matched to them by orthology.
Only part of this genome's gene assignments is listed here.
Class: Metabolism > Amino acid metabolism

Tryptophan biosynthesis, chorismate => tryptophan (module M00023, complete in this genome):
Step 1: Chorismate => Anthranilate. Chorismate + Ammonia <=> Anthranilate + Pyruvate + H2O (R00985, EC 4.1.3.27). Catalysed by anthranilate synthase component I: B446_10710, B446_23700; anthranilate synthase component II: B446_23705. Alternatively: Chorismate + L-Glutamine <=> Anthranilate + Pyruvate + L-Glutamate (R00986, EC 4.1.3.27). Catalysed by anthranilate synthase component I: B446_10710, B446_23700; anthranilate synthase component II: B446_23705.
Step 2: Anthranilate <=> N-(5-Phospho-D-ribosyl)anthranilate. N-(5-Phospho-D-ribosyl)anthranilate + Diphosphate <=> Anthranilate + 5-Phospho-alpha-D-ribose 1-diphosphate (R01073, EC 2.4.2.18). Catalysed by anthranilate phosphoribosyltransferase: trpD1 (B446_11240), trpD2 (B446_23715).
Step 3: N-(5-Phospho-D-ribosyl)anthranilate <=> 1-(2-Carboxyphenylamino)-1-deoxy-D-ribulose 5-phosphate (R03509, EC 5.3.1.24). Catalysed by phosphoribosyl isomerase A: B446_10750.
Step 4: 1-(2-Carboxyphenylamino)-1-deoxy-D-ribulose 5-phosphate <=> Indoleglycerol phosphate. 1-(2-Carboxyphenylamino)-1-deoxy-D-ribulose 5-phosphate <=> Indoleglycerol phosphate + CO2 + H2O (R03508, EC 4.1.1.48). Catalysed by indole-3-glycerol phosphate synthase: trpC (B446_10690).
Step 5: Indoleglycerol phosphate <=> L-Tryptophan. L-Serine + Indoleglycerol phosphate <=> L-Tryptophan + D-Glyceraldehyde 3-phosphate + H2O (R02722, EC 4.2.1.20). Catalysed by tryptophan synthase alpha chain: trpA (B446_10675); tryptophan synthase beta chain: B446_10680; tryptophan synthase beta chain: B446_00435, B446_34855.

Shikimate pathway, phosphoenolpyruvate + erythrose-4P => chorismate (module M00022, partly present):
Step 1: Phosphoenolpyruvate + D-Erythrose 4-phosphate => 2-Dehydro-3-deoxy-D-arabino-heptonate 7-phosphate. Phosphoenolpyruvate + D-Erythrose 4-phosphate + H2O <=> 2-Dehydro-3-deoxy-D-arabino-heptonate 7-phosphate + Orthophosphate (R01826, EC 2.5.1.54). Catalysed by 3-deoxy-7-phosphoheptulonate synthase: B446_11105.
Step 2: 2-Dehydro-3-deoxy-D-arabino-heptonate 7-phosphate => 3-Dehydroquinate. 2-Dehydro-3-deoxy-D-arabino-heptonate 7-phosphate <=> 3-Dehydroquinate + Orthophosphate (R03083, EC 4.2.3.4). Catalysed by 3-dehydroquinate synthase: B446_07715.
Step 3: 3-Dehydroquinate <=> 3-Dehydroshikimate. 3-Dehydroquinate <=> 3-Dehydroshikimate + H2O (R03084, EC 4.2.1.10). Catalysed by 3-dehydroquinate dehydratase II: B446_10215.
Step 4: 3-Dehydroshikimate <=> Shikimate. Reaction R02413.
Step 5: Shikimate => Shikimate 3-phosphate. ATP + Shikimate <=> ADP + Shikimate 3-phosphate (R02412, EC 2.7.1.71). Catalysed by shikimate kinase: B446_07720.
Step 6: Shikimate 3-phosphate <=> 5-O-(1-Carboxyvinyl)-3-phosphoshikimate. Phosphoenolpyruvate + Shikimate 3-phosphate <=> Orthophosphate + 5-O-(1-Carboxyvinyl)-3-phosphoshikimate (R03460, EC 2.5.1.19). Catalysed by 3-phosphoshikimate 1-carboxyvinyltransferase: B446_24560.
Step 7: 5-O-(1-Carboxyvinyl)-3-phosphoshikimate => Chorismate. 5-O-(1-Carboxyvinyl)-3-phosphoshikimate <=> Chorismate + Orthophosphate (R01714, EC 4.2.3.5). Catalysed by chorismate synthase: B446_07725.

Phenylalanine biosynthesis, chorismate => phenylpyruvate => phenylalanine (module M00024, partly present):
Step 1: Chorismate <=> Prephenate (R01715, EC 5.4.99.5). Catalysed by chorismate mutase: B446_10535; chorismate mutase: B446_22450.
Step 2: Prephenate => Phenylpyruvate. Prephenate <=> Phenylpyruvate + H2O + CO2 (R01373, EC 4.2.1.51). Catalysed by prephenate dehydratase: B446_18800.
Step 3: Phenylpyruvate <=> L-Phenylalanine. L-Phenylalanine + 2-Oxoglutarate <=> Phenylpyruvate + L-Glutamate (R00694, EC 2.6.1.1, 2.6.1.9). Catalysed by aspartate aminotransferase: B446_00945, B446_21945, B446_34345; histidinol-phosphate aminotransferase: B446_09665, B446_10770, B446_18890, B446_31415.

Tyrosine biosynthesis, chorismate => HPP => tyrosine (module M00025, partly present):
Step 1: Chorismate <=> Prephenate. Reaction R01715 (B446_10535, B446_22450), as in step 1 of module M00024.
Step 2: Prephenate <=> 3-(4-Hydroxyphenyl)pyruvate. Prephenate + NAD+ <=> 3-(4-Hydroxyphenyl)pyruvate + CO2 + NADH + H+ (R01728, EC 1.3.1.12). Catalysed by prephenate dehydrogenase: B446_09130.
Step 3: 3-(4-Hydroxyphenyl)pyruvate <=> L-Tyrosine. L-Tyrosine + 2-Oxoglutarate <=> 3-(4-Hydroxyphenyl)pyruvate + L-Glutamate (R00734, EC 2.6.1.1, 2.6.1.9). Catalysed by aspartate aminotransferase: B446_00945, B446_21945, B446_34345; histidinol-phosphate aminotransferase: B446_09665, B446_10770, B446_18890, B446_31415.

Further reactions:
* L-Arogenate => L-Phenylalanine. L-Arogenate <=> L-Phenylalanine + H2O + CO2 (R00691, EC 4.2.1.51). Catalysed by prephenate dehydratase: B446_18800.
* Indoleglycerol phosphate <=> Indole. Indoleglycerol phosphate <=> Indole + D-Glyceraldehyde 3-phosphate (R02340, EC 4.2.1.20). Catalysed by tryptophan synthase alpha chain: trpA; tryptophan synthase beta chain: B446_10680; tryptophan synthase beta chain: B446_00435, B446_34855.
* Indole => L-Tryptophan. L-Serine + Indole <=> L-Tryptophan + H2O (R00674, EC 4.2.1.20). Catalysed by tryptophan synthase alpha chain: trpA; tryptophan synthase beta chain: B446_10680; tryptophan synthase beta chain: B446_00435, B446_34855.

Modules complete in this genome:
* Tryptophan biosynthesis, chorismate => tryptophan (M00023)
